Organism: Pan troglodytes

Receptors in cell-cell communication lists:
1. HAVCR1: listed by ConnectomeDB2025; inferred from the human pair; PMID 15793576, 28949386

Ligand: TIMD4